Cyanoamino acid metabolism - Herbaspirillum frisingense
KEGG pathway hfr00460
Organism: Herbaspirillum frisingense (Prokaryotes > Bacteria > Betaproteobacteria > Herbaspirillum)
The steps and any description are KEGG's general ones. This genome's genes are matched to them by orthology.
Class: Metabolism > Metabolism of other amino acids

[Reactions]
  Formamide => Ammonia. Formamide + H2O <=> Formate + Ammonia (R00524, EC 3.5.1.49). Catalysed by formamidase: G5S34_14000.
  alpha-Aminopropiononitrile => Alanine. alpha-Aminopropiononitrile + 2 H2O <=> Alanine + Ammonia (R03542, EC 3.5.5.1). Catalysed by nitrilase: G5S34_14835.
  gamma-Amino-gamma-cyanobutanoate => Glutamate. gamma-Amino-gamma-cyanobutanoate + 2 H2O <=> Glutamate + Ammonia (R01887, EC 3.5.5.1). Catalysed by nitrilase: G5S34_14835.
  L-Asparagine => L-Aspartate. L-Asparagine + H2O <=> L-Aspartate + Ammonia (R00485, EC 3.5.1.1). Catalysed by L-asparaginase: G5S34_02915, G5S34_21425, G5S34_23025; L-asparaginase / beta-aspartyl-peptidase: G5S34_10125.
  3-Cyano-L-alanine => gamma-Glutamyl-beta-cyanoalanine. 3-Cyano-L-alanine + L-Glutamate <=> gamma-Glutamyl-beta-cyanoalanine + H2O (R03970, EC 2.3.2.2). Catalysed by gamma-glutamyltranspeptidase / glutathione hydrolase: ggt (G5S34_05450), G5S34_10180.
  3-Aminopropiononitrile => gamma-Glutamyl-beta-aminopropiononitrile. 3-Aminopropiononitrile + L-Glutamate <=> gamma-Glutamyl-beta-aminopropiononitrile + H2O (R03971, EC 2.3.2.2). Catalysed by gamma-glutamyltranspeptidase / glutathione hydrolase: ggt, G5S34_10180.
  Glycine <=> L-Serine. 5,10-Methylenetetrahydrofolate + Glycine + H2O <=> Tetrahydrofolate + L-Serine (R00945, EC 2.1.2.1). Catalysed by glycine hydroxymethyltransferase: G5S34_06270.
